Organism: Larkinella humicola. Proteins placed by automatic annotation (unreviewed entries).

Sub-pathway: protoheme from protoporphyrin-IX
Step 1 of 1: protoporphyrin ferrochelatase (EC 4.98.1.1); coproporphyrin ferrochelatase (EC 4.99.1.9). Genes: hemH (F0P93_24755, A0A5N1JDM8)
  heme b + 2 H(+) = protoporphyrin IX + Fe(2+) [RHEA:22584]
  Fe-coproporphyrin III + 2 H(+) = coproporphyrin III + Fe(2+) [RHEA:49572]

Not placed at a step:
Member: coproporphyrinogen III oxidase (coproporphyrin-forming) (EC 1.3.3.15). Genes: hemG (F0P93_14775, A0A5N1JFR4)
  coproporphyrinogen III + 3 O2 = coproporphyrin III + 3 H2O2 [RHEA:43436]

Pathway: protoheme biosynthesis (porphyrin-containing compound metabolism) in Larkinella humicola.
